# Rev1
Organism: Rattus norvegicus (translated from human by orthology)
Evidence: text mining, prediction, high-throughput screens or automatic expansion of pathway diagrams; not curated as such by hand
Identifier: A0A8I5ZJ91

Text-mined or predicted regulation:
1. Transcription factors without a cited paper, each regulates transcription of Rev1: A0A8I5ZMQ8, E2f4, Ets1, Foxp1, Hnf4a, Mitf, Spi1, Tfap2c [PAZAR, DoRothEA confidence D]; A0A8I5ZPH2, A0A8I6AE94, A6JL80, A6KIC0, Irf9, Meis2, Tcf7, Tgif2, Zhx2 [ReMap, DoRothEA confidence D]; Egr1 [ENCODE-proximal, JASPAR, PAZAR, DoRothEA confidence C]; Smad5 [ARACNe-GTEx, ReMap, DoRothEA confidence C]